A KEGG organism pathway
Organism: Rubrobacter tropicus (Prokaryotes > Bacteria > Actinomycetota > Rubrobacter)
Projected from a reference pathway through KEGG orthologs, so not all of it need apply to this organism.

[Reaction sequence 1]
(1) L-Proline => (S)-1-Pyrroline-5-carboxylate. L-Proline + Quinone <=> (S)-1-Pyrroline-5-carboxylate + Hydroquinone (R01253, EC 1.5.5.2). Catalysed by proline dehydrogenase: GBA63_16500.
(2) (S)-1-Pyrroline-5-carboxylate <=> L-Glutamate 5-semialdehyde. L-Glutamate 5-semialdehyde <=> (S)-1-Pyrroline-5-carboxylate + H2O (R03314). Non-enzymatic.
(3) L-Glutamate 5-semialdehyde => L-Glutamate. L-Glutamate 5-semialdehyde + NADP+ + H2O <=> L-Glutamate + NADPH + H+ (R13148, EC 1.2.1.88). Catalysed by 1-pyrroline-5-carboxylate dehydrogenase: pruA (GBA63_16495).

[Reaction sequence 2 (genes listed for only part of it)]
(1) L-Ornithine <=> L-Glutamate 5-semialdehyde. Reaction R00667. No gene is listed for this step.
(2) L-Glutamate 5-semialdehyde <=> (S)-1-Pyrroline-5-carboxylate. L-Glutamate 5-semialdehyde <=> (S)-1-Pyrroline-5-carboxylate + H2O (R03314). Non-enzymatic.
(3) (S)-1-Pyrroline-5-carboxylate <=> L-Proline. L-Proline + NAD+ <=> (S)-1-Pyrroline-5-carboxylate + NADH + H+ (R01248, EC 1.5.1.2). Catalysed by pyrroline-5-carboxylate reductase: proC (GBA63_10710). Alternatively: L-Proline + NADP+ <=> (S)-1-Pyrroline-5-carboxylate + NADPH + H+ (R01251, EC 1.5.1.2). Catalysed by pyrroline-5-carboxylate reductase: proC.
(4) L-Proline => (S)-1-Pyrroline-5-carboxylate. Reaction R01253 (GBA63_16500), as in step 1 of reaction sequence 1.

[Further reactions]
  Agmatine => Putrescine. Agmatine + H2O <=> Putrescine + Urea (R01157, EC 3.5.3.11). Catalysed by agmatinase: speB (GBA63_11105), speB (GBA63_16335).
  N-Acetylputrescine => N4-Acetylaminobutanal. N-Acetylputrescine + H2O + Oxygen <=> N4-Acetylaminobutanal + Ammonia + Hydrogen peroxide (R04025, EC 1.4.3.4). Catalysed by monoamine oxidase: GBA63_16375.
  L-Arginine => L-Ornithine. L-Arginine + H2O <=> L-Ornithine + Urea (R00551, EC 3.5.3.1). Catalysed by arginase: rocF (GBA63_09430), GBA63_20085.
  4-Guanidinobutanamide => 4-Guanidinobutanoate. 4-Guanidinobutanamide + H2O <=> 4-Guanidinobutanoate + Ammonia (R03180, EC 3.5.1.4). Catalysed by amidase: GBA63_18155.
  Creatinine => N-Methylhydantoin. Creatinine + H2O <=> N-Methylhydantoin + Ammonia (R02922, EC 3.5.4.21). Catalysed by cytosine/creatinine deaminase: codA (GBA63_00500).
  N-Methylhydantoin <=> N-Carbamoylsarcosine. ATP + N-Methylhydantoin + 2 H2O <=> ADP + Orthophosphate + N-Carbamoylsarcosine (R03187, EC 3.5.2.14). Catalysed by N-methylhydantoinase A: GBA63_04375, GBA63_04475, GBA63_11810; N-methylhydantoinase B: GBA63_04370, GBA63_04470.
  L-Glutamate 5-semialdehyde => L-Glutamate. L-Glutamate 5-semialdehyde + NAD+ + H2O <=> L-Glutamate + NADH + H+ (R00245, EC 1.2.1.88). Catalysed by 1-pyrroline-5-carboxylate dehydrogenase: pruA.
  (S)-1-Pyrroline-5-carboxylate => L-Glutamate. (S)-1-Pyrroline-5-carboxylate + NAD+ + 2 H2O <=> L-Glutamate + NADH + H+ (R00707, EC 1.2.1.88). Catalysed by 1-pyrroline-5-carboxylate dehydrogenase: pruA.
  L-1-Pyrroline-3-hydroxy-5-carboxylate => Hydroxyproline. Hydroxyproline + NAD+ <=> L-1-Pyrroline-3-hydroxy-5-carboxylate + NADH + H+ (R03291, EC 1.5.1.2). Catalysed by pyrroline-5-carboxylate reductase: proC.
  L-1-Pyrroline-3-hydroxy-5-carboxylate => Hydroxyproline. Hydroxyproline + NADP+ <=> L-1-Pyrroline-3-hydroxy-5-carboxylate + NADPH + H+ (R03293, EC 1.5.1.2). Catalysed by pyrroline-5-carboxylate reductase: proC.
  L-4-Hydroxyglutamate semialdehyde => L-erythro-4-Hydroxyglutamate. L-erythro-4-Hydroxyglutamate + NADH + H+ <=> L-4-Hydroxyglutamate semialdehyde + NAD+ + H2O (R05051, EC 1.2.1.88). Catalysed by 1-pyrroline-5-carboxylate dehydrogenase: pruA.
  L-1-Pyrroline-3-hydroxy-5-carboxylate => L-erythro-4-Hydroxyglutamate. L-1-Pyrroline-3-hydroxy-5-carboxylate + NAD+ + 2 H2O <=> L-erythro-4-Hydroxyglutamate + NADH + H+ (R04444, EC 1.2.1.88). Catalysed by 1-pyrroline-5-carboxylate dehydrogenase: pruA.
  L-1-Pyrroline-3-hydroxy-5-carboxylate => L-erythro-4-Hydroxyglutamate. L-1-Pyrroline-3-hydroxy-5-carboxylate + NADP+ + 2 H2O <=> L-erythro-4-Hydroxyglutamate + NADPH + H+ (R04445, EC 1.2.1.88). Catalysed by 1-pyrroline-5-carboxylate dehydrogenase: pruA.
  D-Proline => 5-Aminopentanoate. 5-Aminopentanoate <=> D-Proline (R02825, EC 1.21.4.1). Catalysed by D-proline reductase (dithiol) PrdB: GBA63_14520.
  D-Proline => 1-Pyrroline-2-carboxylate. D-Proline + Oxygen <=> 1-Pyrroline-2-carboxylate + Hydrogen peroxide (R02894, EC 1.4.3.3). Catalysed by D-amino-acid oxidase: GBA63_07555.
  1-Pyrroline-2-carboxylate => L-Proline. L-Proline + NAD+ <=> 1-Pyrroline-2-carboxylate + NADH + H+ (R01246, EC 1.5.1.1). Catalysed by 1-piperideine-2-carboxylate/1-pyrroline-2-carboxylate reductase [NAD(P)H]: GBA63_16515.
  1-Pyrroline-2-carboxylate => L-Proline. L-Proline + NADP+ <=> 1-Pyrroline-2-carboxylate + NADPH + H+ (R01249, EC 1.5.1.1). Catalysed by 1-piperideine-2-carboxylate/1-pyrroline-2-carboxylate reductase [NAD(P)H]: GBA63_16515.

The pathway described above: Arginine and proline metabolism - Rubrobacter tropicus
KEGG pathway rub00330
Class: Metabolism > Amino acid metabolism

[Modules complete in this genome]
  Proline degradation, proline => glutamate (M00970)
